A KEGG organism pathway
Organism: Acinetobacter guillouiae (Prokaryotes > Bacteria > other Gammaproteobacteria > Acinetobacter)
Projected from a reference pathway through KEGG orthologs, so not all of it need apply to this organism.

Interactions and regulation (reference wiring, genes placed by orthology)
- iscS activates rhdA.
- iscS activates sirA/AS4_26040 [tusA].
- sirA/AS4_26040 [tusA] activates AS4_20780 [tusD].
- AS4_20780 [tusD] activates AS4_20750 [tusE].
- AS4_20750 [tusE] activates mnmA by binding.
- iscS activates AS4_18700 [moeB].

Genes
- mnmA (AS4_16850): tRNA-specific 2-thiouridylase mnmA [K00566; EC 2.8.1.13]
- rhdA (AS4_01030): thiosulfate sulfurtransferase [K01011; EC 2.8.1.1, 2.8.1.2]
- thiS (AS4_26070): sulfur carrier protein [K03154]
- moaE (AS4_14900): molybdopterin synthase large subunit [K03635; EC 2.8.1.12]
- moaA (AS4_11760): molybdenum cofactor biosynthesis protein MoaA [K03639; EC 4.1.99.22]
- moaA (AS4_14850): molybdenum cofactor biosynthesis protein MoaA [K03639; EC 4.1.99.22]
- AS4_26040: tRNA 2-thiouridine synthesizing protein A [K04085; EC 2.8.1.-]
- sirA (AS4_39760): tRNA 2-thiouridine synthesizing protein A [K04085; EC 2.8.1.-]
- iscS (AS4_02180): cysteine desulfurase IscS [K04487; EC 2.8.1.7]
- iscS (AS4_20650): cysteine desulfurase [K04487; EC 2.8.1.7]
- AS4_20780: tRNA 2-thiouridine synthesizing protein D [K07235; EC 2.8.1.-]
- AS4_20750: tRNA 2-thiouridine synthesizing protein E [K11179; EC 2.8.1.-]
- AS4_18700: molybdopterin biosynthesis protein [K21029; EC 2.7.7.80]

This pathway is Sulfur relay system - Acinetobacter guillouiae.
KEGG pathway agu04122
Class: Genetic Information Processing > Folding, sorting and degradation
